Gut microbiome atlas model msp_1508: Methane metabolism
Organism: unclassified Ruminococcaceae (metagenomic species pangenome msp_1508)
5 reactions.
The model file names no subsystems; reactions are grouped by the subsystem or pathway that their identifiers have in BiGG, VMH, KEGG or MetaCyc, so a group may be only a fragment of its pathway.

- H2O + D-fructose-1,6-bisphosphate => Phosphate + H+ + D-fructose-6-phosphate in the cytosol. D-Fructose-1,6-bisphosphate 1-phosphohydrolase (EC 3.1.3.11), no gene assigned.
- D-fructose-1,6-bisphosphate <=> Glycerone-phosphate + Glyceraldehyde3-phosphate in the cytosol. D-Fructose-1,6-bisphosphate D-glyceraldehyde-3-phosphate-lyase (EC 4.1.2.13), no gene assigned.
- Coenzyme F420 + H2 => Reduced coenzyme F420 in the cytosol. Hydrogen:(acceptor) oxidoreductase (EC 1.12.98.1), no gene assigned.
- H2O + CO + Oxidizedferredoxin <=> CO2 + 3 H+ + Reducedferredoxin in the cytosol. carbon-monoxide,water:ferredoxin oxidoreductase (EC 1.2.7.4), no gene assigned.
- H2O + Formylmethanofuran <=> Formate + Methanofuran in the cytosol. rxn07849 (EC 1.2.99.5), no gene assigned.